RNA polymerase - Gimesia maris
KEGG pathway gmr03020
Organism: Gimesia maris (Prokaryotes > Bacteria > Planctomycetota > Gimesia)
The steps and any description are KEGG's general ones. This genome's genes are matched to them by orthology.
Class: Genetic Information Processing > Transcription

Genes
* rpoB (GmarT_55960): DNA-directed RNA polymerase subunit beta [K03043; EC 2.7.7.6]
* rpoC (GmarT_55950): DNA-directed RNA polymerase subunit beta' [K03046; EC 2.7.7.6]
* rpoA_2 (GmarT_43320): DNA-directed RNA polymerase subunit alpha [K03040; EC 2.7.7.6]
* rpoA_3 (GmarT_55690): DNA-directed RNA polymerase subunit alpha [K03040; EC 2.7.7.6]
* rpoZ (GmarT_20880): DNA-directed RNA polymerase subunit omega [K03060; EC 2.7.7.6]
